One subsystem of Gut microbiome atlas model msp_0077, a genome-scale metabolic model of unclassified Lachnospiraceae (metagenomic species pangenome msp_0077): 6 reactions.
The model file names no subsystems; reactions are grouped by the subsystem or pathway that their identifiers have in BiGG, VMH, KEGG or MetaCyc, so a group may be only a fragment of its pathway.

1. 6,7-Dimethyl-8-(1-D-ribityl)lumazine:6,7-dimethyl-8-(1-D-ribityl), EC 2.5.1.9
   2 6-7-Dimethyl-8--1-D-ribityllumazine => Riboflavin + 4--1-D-Ribitylamino-5-aminouracil  (cytosol)

2. ATP:riboflavin 5'-phosphotransferase, EC 2.7.1.26
   ATP + Riboflavin => ADP + FMN  (cytosol)

3. ATP:FMN adenylyltransferase, EC 2.7.7.2
   ATP + FMN => PPi + FAD  (cytosol)

4. Riboflavin-5-phosphate phosphohydrolase (acid optimum), EC 3.1.3.2
   H2O + FMN => Phosphate + H+ + Riboflavin  (cytosol)

5. GTP 7,8-8,9-dihydrolase (pyrophosphate-forming), EC 3.5.4.25
   3 H2O + GTP => PPi + Formate + H+ + 2,5-Diamino-6-(5'-phosphoribosylamino)-4-pyrimidineone  (cytosol)

6. pyrimidine phosphatase, EC 3.1.3.-
   H2O + 5-Amino-6--5-phosphoribitylaminouracil => Phosphate + H+ + 4--1-D-Ribitylamino-5-aminouracil  (cytosol)

Subsystem: Riboflavin metabolism